A KEGG organism pathway
Organism: Dietzia cinnamea (Prokaryotes > Bacteria > Actinomycetota > Dietzia)
The steps and any description are KEGG's general ones. This genome's genes are matched to them by orthology.
Only part of this genome's gene assignments is listed here.

[Reactions]
- Adipyl-CoA => 5-Carboxy-2-pentenoyl-CoA. Adipyl-CoA + FAD <=> 5-Carboxy-2-pentenoyl-CoA + FADH2 (R06943, EC 1.3.99.-). Catalysed by acyl-CoA dehydrogenase: VYL96_10250.

Name of this pathway: Caprolactam degradation - Dietzia cinnamea
KEGG pathway dcd00930
Class: Metabolism > Xenobiotics biodegradation and metabolism
